One subsystem of AGORA2 Klebsiella oxytoca MGH88, a genome-scale metabolic model of Klebsiella oxytoca MGH88, version 2.01: 30 reactions and 19 genes.
Reactions are grouped by the subsystem they have in other AGORA2 strains.

1. 3-deoxy-D-manno-octulosonic-acid 8-phosphate synthease, reversible, EC 2.5.1.55
   D-Arabinose 5-phosphate + Water + Phosphoenolpyruvate <-> 3-Deoxy-D-manno-octulosonate 8-phosphate + hydrogenphosphate  (cytoplasm)
   Genes: Klebsiella_oxytoca_MGH88__.RAST.CDS.5104

2. 3-deoxy-manno-octulosonate-8-phosphatase, EC 3.1.3.45
   Water + 3-Deoxy-D-manno-octulosonate 8-phosphate -> 3-Deoxy-D-manno-2-octulosonate + hydrogenphosphate  (cytoplasm)
   Genes: Klebsiella_oxytoca_MGH88__.RAST.CDS.1187

3. 3-deoxy-manno-octulosonate cytidylyltransferase, EC 2.7.7.38
   CTP + 3-Deoxy-D-manno-2-octulosonate -> CMP-3-deoxy-D-manno-octulosonate + Diphosphate  (cytoplasm)
   Genes: Klebsiella_oxytoca_MGH88__.RAST.CDS.3769

4. 3-deoxy-D-manno-octulosonic acid transferase, EC 2.4.99.13
   CMP-3-deoxy-D-manno-octulosonate + KDO-lipid IV(A) <-> CMP + proton + KDO(2)-lipid IV(A)  (cytoplasm)
   Genes: Klebsiella_oxytoca_MGH88__.RAST.CDS.1588

5. Endotoxin Synthesis (lauroyl transferase), EC 2.3.1.-
   Dodecanoyl-ACP (n-C12:0ACP) + KDO(2)-lipid IV(A) -> acyl carrier protein + KDO(2)-lipid IV(A) with laurate  (cytoplasm)
   Genes: Klebsiella_oxytoca_MGH88__.RAST.CDS.4042 or Klebsiella_oxytoca_MGH88__.RAST.CDS.5241 or Klebsiella_oxytoca_MGH88__.RAST.CDS.3942

6. Endotoxin Synthesis (myristoyl transferase), EC 2.3.1.-
   KDO(2)-lipid IV(A) with laurate + Myristoyl-ACP (n-C14:0ACP) -> acyl carrier protein + KDO(2)-lipid (A)  (cytoplasm)

7. heptosyltransferase I (LPS core synthesis), EC 2.4.1.-
   ADP-L-glycero-D-manno-heptose + KDO(2)-lipid (A) -> ADP + proton + heptosyl-kdo2-lipidA  (cytoplasm)
   Genes: Klebsiella_oxytoca_MGH88__.RAST.CDS.1579

8. heptosyltransferase II (LPS core synthesis), EC 2.4.1.-
   ADP-L-glycero-D-manno-heptose + heptosyl-kdo2-lipidA -> ADP + proton + heptosyl-heptosyl-kdo2-lipidA  (cytoplasm)
   Genes: Klebsiella_oxytoca_MGH88__.RAST.CDS.1578

9. LPS heptose kinase I (LPS core synthesis), EC 2.7.1.166
   ATP + heptosyl-heptosyl-kdo2-lipidA -> ADP + proton + phospho-heptosyl-heptosyl-kdo2-lipidA  (cytoplasm)

10. heptosyltransferase III (LPS core synthesis), EC 2.4.1.-
   ADP-L-glycero-D-manno-heptose + phospho-heptosyl-heptosyl-kdo2-lipidA -> ADP + proton + heptosyl-phospho-heptosyl-heptosyl-kdo2-lipidA  (cytoplasm)
   Genes: Klebsiella_oxytoca_MGH88__.RAST.CDS.1584

11. LPS heptose kinase II (LPS core synthesis), EC 2.7.1.167
   ATP + heptosyl-phospho-heptosyl-heptosyl-kdo2-lipidA -> ADP + proton + phospho-heptosyl-phospho-heptosyl-heptosyl-kdo2-lipidA  (cytoplasm)

12. 3-deoxy-D-manno-octulosonic acid transferase III (LPS core biosynthesis), EC 2.4.99.12
   CMP-3-deoxy-D-manno-octulosonate + phospho-heptosyl-phospho-heptosyl-heptosyl-kdo2-lipidA -> CMP + proton + kdo-phospho-heptosyl-phospho-heptosyl-heptosyl-kdo2-lipidA  (cytoplasm)
   Genes: Klebsiella_oxytoca_MGH88__.RAST.CDS.1580

13. rhamnosyltransferase I (LPS core biosynthesis), EC 2.4.1.-
   dTDP-L-rhamnose + kdo-phospho-heptosyl-phospho-heptosyl-heptosyl-kdo2-lipidA -> dTDP + proton + inner core oligosaccharide lipid A (E coli)  (cytoplasm)

14. glucosyltransferase I (LPS core synthesis), EC 2.4.1.-
   inner core oligosaccharide lipid A (E coli) + UDPglucose -> glucosyl-inner core oligosaccharide lipid A + proton + UDP  (cytoplasm)
   Genes: Klebsiella_oxytoca_MGH88__.RAST.CDS.1585

15. galactosyltransferase I (LPS core synthesis), EC 2.4.1.-
   glucosyl-inner core oligosaccharide lipid A + UDPglucose -> galactosyl-glucosyl-inner core oligosaccharide lipid A + proton + UDP  (cytoplasm)

16. glucosyltransferase II (LPS core synthesis), EC 2.4.1.-
   galactosyl-glucosyl-inner core oligosaccharide lipid A + UDPglucose -> glucosyl-galactosyl-glucosyl-inner core oligosaccharide lipid A + proton + UDP  (cytoplasm)

17. glucosyltransferase III (LPS core synthesis), EC 2.4.1.-
   glucosyl-galactosyl-glucosyl-inner core oligosaccharide lipid A + UDPglucose -> glucosyl-glucosyl-galactosyl-glucosyl-inner core oligosaccharide lipid A + proton + UDP  (cytoplasm)

18. heptosyltransferase IV (LPS core synthesis), EC 2.4.1.56
   ADP-L-glycero-D-manno-heptose + glucosyl-glucosyl-galactosyl-glucosyl-inner core oligosaccharide lipid A -> ADP + core oligosaccharide lipid A + proton  (cytoplasm)

19. 3-deoxy-D-manno-octulosonic acid transferase, EC 2.4.99.12
   CMP-3-deoxy-D-manno-octulosonate + 2,3,23-Tetrakis(beta-hydroxymyristoyl)-D-glucosaminyl-1,6-beta-D-glucosamine 1,4-bisphosphate -> CMP + proton + KDO-lipid IV(A)  (cytoplasm)
   Genes: Klebsiella_oxytoca_MGH88__.RAST.CDS.1588

20. sedoheptulose 7-phosphate isomerase (reversible), EC 5.3.1.-
   Sedoheptulose 7-phosphate <-> D-Glycero-D-manno-heptose 7-phosphate  (cytoplasm)

21. D-glycero-D-manno-heptose 7-phosphate kinase, EC 2.7.1.167, 2.7.7.70
   ATP + D-Glycero-D-manno-heptose 7-phosphate -> ADP + D-Glycero-D-manno-heptose 1,7-bisphosphate + proton  (cytoplasm)

22. D-glycero-D-manno-heptose 1,7-bisphosphate phosphatase, EC 3.1.3.82, 3.1.3.83
   D-Glycero-D-manno-heptose 1,7-bisphosphate + Water -> D-Glycero-D-manno-heptose 1-phosphate + hydrogenphosphate  (cytoplasm)
   Genes: Klebsiella_oxytoca_MGH88__.RAST.CDS.2773

23. D-glycero-D-manno-hepose 1-phosphate adenyltransferase, EC 2.7.1.167, 2.7.7.70
   ATP + D-Glycero-D-manno-heptose 1-phosphate + proton -> ADP-D-glycero-D-manno-heptose + Diphosphate  (cytoplasm)

24. ADP-D-glycero-D-manno-heptose epimerase, EC 5.1.3.20
   ADP-D-glycero-D-manno-heptose -> ADP-L-glycero-D-manno-heptose  (cytoplasm)
   Genes: Klebsiella_oxytoca_MGH88__.RAST.CDS.1577

25. dTDP-4-dehydrorhamnose reductase, reversible, EC 1.1.1.133
   dTDP-4-dehydro-6-deoxy-L-mannose(2-) + proton + Nicotinamide adenine dinucleotide phosphate - reduced <-> dTDP-L-rhamnose + Nicotinamide adenine dinucleotide phosphate  (cytoplasm)

26. UDP-3-O-acetylglucosamine deacetylase, EC 3.5.1.108
   Water + UDP-3-O-(3-hydroxytetradecanoyl)-N-acetylglucosamine -> Acetate + UDP-3-O-(3-hydroxytetradecanoyl)-D-glucosamine  (cytoplasm)
   Genes: Klebsiella_oxytoca_MGH88__.RAST.CDS.2646

27. UDP-3-O-(3-hydroxymyristoyl)glucosamine acyltransferase, EC 2.3.1.191
   (R)-3-Hydroxytetradecanoyl-[acyl-carrier protein] + UDP-3-O-(3-hydroxytetradecanoyl)-D-glucosamine -> acyl carrier protein + proton + UDP-2,3-bis(3-hydroxytetradecanoyl)glucosamine  (cytoplasm)
   Genes: Klebsiella_oxytoca_MGH88__.RAST.CDS.2750

28. Lipid A disaccaride synthase, EC 2.4.1.182
   2,3-Bis(3-hydroxytetradecanoyl)-beta-D-glucosaminyl 1-phosphate + UDP-2,3-bis(3-hydroxytetradecanoyl)glucosamine -> proton + Lipid A Disaccharide + UDP  (cytoplasm)
   Genes: Klebsiella_oxytoca_MGH88__.RAST.CDS.2753

29. Tetraacyldisaccharide 4kinase, EC 2.7.1.130
   ATP + Lipid A Disaccharide -> ADP + proton + 2,3,23-Tetrakis(beta-hydroxymyristoyl)-D-glucosaminyl-1,6-beta-D-glucosamine 1,4-bisphosphate  (cytoplasm)
   Genes: Klebsiella_oxytoca_MGH88__.RAST.CDS.3766

30. UDP-sugar hydrolase, EC 3.6.1.45
   Water + UDP-2,3-bis(3-hydroxytetradecanoyl)glucosamine -> 2 proton + 2,3-Bis(3-hydroxytetradecanoyl)-beta-D-glucosaminyl 1-phosphate + UMP  (cytoplasm)
   Genes: Klebsiella_oxytoca_MGH88__.RAST.CDS.3139

Genes: Klebsiella_oxytoca_MGH88__.RAST.CDS.1577, Klebsiella_oxytoca_MGH88__.RAST.CDS.1588, Klebsiella_oxytoca_MGH88__.RAST.CDS.4042, Klebsiella_oxytoca_MGH88__.RAST.CDS.5241, Klebsiella_oxytoca_MGH88__.RAST.CDS.3942, Klebsiella_oxytoca_MGH88__.RAST.CDS.1585, Klebsiella_oxytoca_MGH88__.RAST.CDS.2773, Klebsiella_oxytoca_MGH88__.RAST.CDS.1579, Klebsiella_oxytoca_MGH88__.RAST.CDS.1578, Klebsiella_oxytoca_MGH88__.RAST.CDS.1584, Klebsiella_oxytoca_MGH88__.RAST.CDS.3769, Klebsiella_oxytoca_MGH88__.RAST.CDS.1187, Klebsiella_oxytoca_MGH88__.RAST.CDS.5104, Klebsiella_oxytoca_MGH88__.RAST.CDS.2753, Klebsiella_oxytoca_MGH88__.RAST.CDS.1580, Klebsiella_oxytoca_MGH88__.RAST.CDS.3766, Klebsiella_oxytoca_MGH88__.RAST.CDS.2750, Klebsiella_oxytoca_MGH88__.RAST.CDS.2646, Klebsiella_oxytoca_MGH88__.RAST.CDS.3139

Subsystem: Lipopolysaccharide biosynthesis